Organism: Kribbella caucasensis. Proteins placed by automatic annotation (unreviewed entries).

Sub-pathway: 5-aminolevulinate from L-glutamyl-tRNA(Glu)
Step 1 of 2: glutamyl-tRNA reductase (EC 1.2.1.70). Genes: hemA (EV643_119138, A0A4R6K775)
  (S)-4-amino-5-oxopentanoate + tRNA(Glu) + NADP(+) = L-glutamyl-tRNA(Glu) + NADPH + H(+) [RHEA:12344]
Step 2 of 2: glutamate-1-semialdehyde 2,1-aminomutase (EC 5.4.3.8). Genes: hemL (EV643_11999, A0A4R6K5S7)
  (S)-4-amino-5-oxopentanoate = 5-aminolevulinate [RHEA:14265]

Sub-pathway: coproporphyrinogen-III from 5-aminolevulinate
Step 1 of 4: porphobilinogen synthase (EC 4.2.1.24). Genes: EV643_119135 (A0A4R6K464), EV643_108132 (A0A4R6KCP0)
  2 5-aminolevulinate = porphobilinogen + 2 H2O + H(+) [RHEA:24064]
Step 4 of 4: uroporphyrinogen decarboxylase (EC 4.1.1.37). Genes: hemE (EV643_11398, A0A4V3C9G1)
  uroporphyrinogen III + 4 H(+) = coproporphyrinogen III + 4 CO2 [RHEA:19865]

Pathway: protoporphyrin-IX biosynthesis (porphyrin-containing compound metabolism) in Kribbella caucasensis.
